L-leucine biosynthesis in Sphingomonas jatrophae

Class: Amino-acid biosynthesis. Proteins placed by automatic annotation (unreviewed entries).

Sub-pathway: L-leucine from 3-methyl-2-oxobutanoate
Step 1 of 4: 2-isopropylmalate synthase (EC 2.3.3.13). Genes: leuA (SAMN05192580_0252, A0A1I6JGQ3)
  3-methyl-2-oxobutanoate + acetyl-CoA + H2O = (2S)-2-isopropylmalate + CoA + H(+) [RHEA:21524]
Step 2 of 4: 3-isopropylmalate dehydratase (EC 4.2.1.33). Genes: leuD (SAMN05192580_1995, A0A1I6KYW2), leuC (SAMN05192580_1997, A0A1I6KZQ7)
  (2R,3S)-3-isopropylmalate = (2S)-2-isopropylmalate [RHEA:32287]
Step 3 of 4: 3-isopropylmalate dehydrogenase (EC 1.1.1.85). Genes: leuB (SAMN05192580_0388, A0A1I6JKD6)
  (2R,3S)-3-isopropylmalate + NAD(+) = 4-methyl-2-oxopentanoate + CO2 + NADH [RHEA:32271]
Step 4 of 4: branched-chain-amino-acid transaminase (EC 2.6.1.42). Genes: SAMN05192580_3671 (A0A1I6M8J1)
  L-valine + 2-oxoglutarate = 3-methyl-2-oxobutanoate + L-glutamate [RHEA:24813]
  L-leucine + 2-oxoglutarate = 4-methyl-2-oxopentanoate + L-glutamate [RHEA:18321]
  L-isoleucine + 2-oxoglutarate = (S)-3-methyl-2-oxopentanoate + L-glutamate [RHEA:24801]
